Clusters of the STRING functional association network
Organism: Bacillus inaquosorum
Each line gives the genes, then the name.

uxaC, uxuA, uxaB, AMA51925.1, kduI, AMA52733.1, AMA53530.1 -> Uronic acid metabolic process, and Glycosyl Hydrolase Family 88
AMA52511.1, AMA54402.1, AMA54403.1, AMA54404.1, AMA54405.1 -> Synthesis and degradation of ketone bodies
AMA51919.1, AMA51920.1, AMA51922.1, AMA51923.1, AMA51924.1 -> Mixed, incl. Sugar phosphate transporter, and Formaldehyde metabolic process
AN935_01240, AMA54639.1, AMA50960.1, AMA50961.1, AMA54640.1, AMA50962.1, gudD, AMA50964.1, garD, AMA53366.1 -> Mixed, incl. Aldaric acid catabolic process, and Sugar phosphate transporter
AMA50961.1, AMA50962.1, gudD, AMA50964.1, garD -> Aldaric acid catabolic process, and Sugar phosphate transporter
AMA51296.1, AMA51401.1, AMA51402.1, AMA51403.1, AMA51404.1, AMA54658.1, AMA51405.1, AMA51406.1, AMA51407.1, AMA51408.1, AMA51409.1, AMA51410.1, AMA51411.1, AMA51412.1, AMA51413.1, AMA51415.1, AMA54659.1, AMA51416.1, AMA51417.1, AMA51418.1, AMA51419.1, pelA, AMA52441.1, bglC, xynC, AMA52552.1, pelB, AMA52554.1, AMA52581.1, AMA52685.1, AMA53139.1, AMA53527.1, AMA53529.1, AMA53531.1, AMA53532.1, AMA53533.1, AMA53534.1, AMA53918.1, AMA53993.1, AMA54412.1 -> Mixed, incl. Polysaccharide catabolic process, and Protein of unknown function DUF624
AMA51401.1, AMA51402.1, AMA51403.1, AMA51404.1, AMA54658.1, AMA51405.1, AMA51406.1, AMA51407.1, AMA51408.1, AMA51409.1, AMA51410.1, AMA51411.1, AMA54659.1, AMA51416.1, AMA51417.1, AMA53531.1, AMA53532.1, AMA53533.1, AMA53534.1 -> Mixed, incl. Bacterial extracellular solute-binding protein, and MetI-like superfamily
AMA51401.1, AMA51402.1, AMA51403.1, AMA51404.1, AMA54658.1, AMA51405.1, AMA51406.1, AMA51407.1, AMA51408.1, AMA51409.1, AMA51410.1, AMA51411.1 -> Mixed, incl. Protein of unknown function DUF624, and Helix_turn_helix, arabinose operon control protein
AMA51404.1, AMA54658.1, AMA51405.1, AMA51406.1, AMA51407.1, AMA51408.1, AMA51409.1 -> Mixed, incl. Glycosyl Hydrolase Family 88, and Rhamnogalacturonan acetylesterase RhgT-like
AMA54659.1, AMA51416.1, AMA51417.1, AMA53531.1, AMA53533.1, AMA53534.1 -> Bacterial extracellular solute-binding protein, and MetI-like superfamily
AMA51296.1, AMA51412.1, AMA51413.1, AMA51415.1, pelA, AMA52441.1, bglC, xynC, AMA52552.1, pelB, AMA52581.1, AMA53993.1, AMA54412.1 -> Polysaccharide catabolic process, and Lytic transglycolase
AMA51296.1, bglC, xynC, AMA52581.1, AMA54412.1 -> Polysaccharide degradation, and Mannosidase activity
AMA51412.1, AMA51413.1, AMA51415.1, pelA, AMA53993.1 -> Pectate lyase activity, and Polysaccharide lyase family 11
AMA52436.1, AMA52437.1, AMA52438.1, xylA, xylB, AMA53375.1, AMA53397.1, AMA53398.1, AMA53399.1, AMA53400.1, AMA53401.1, AMA53402.1, AMA53403.1, egsA, AMA53405.1, araD, araB, araA, abnA, AMA53902.1, araR, AMA54449.1 -> Mixed, incl. Pentose metabolic process, and Glycosyl hydrolases family 43
AMA53375.1, AMA53397.1, AMA53398.1, AMA53399.1, AMA53400.1, AMA53401.1, AMA53402.1, AMA53403.1, egsA, AMA53405.1, araD, araB, araA, abnA, AMA53902.1, araR, AMA54449.1 -> Mixed, incl. Arabinose metabolic process, and Arabinan endo-1,5-alpha-L-arabinosidase activity
AMA53375.1, AMA53400.1, AMA53401.1, AMA53402.1, AMA53403.1, egsA, AMA53405.1, araD, araB, araA, abnA, AMA54449.1 -> Mixed, incl. Arabinose metabolic process, and Arabinan endo-1,5-alpha-L-arabinosidase activity
egsA, AMA53405.1, araD, araB, araA -> Arabinose catabolic process, and 3-dehydroquinate synthase activity
AMA52436.1, AMA52437.1, AMA52438.1, xylA, xylB -> D-xylose metabolic process, and Sodium:galactoside symporter, conserved site
AMA51393.1, AMA54656.1, AMA54657.1, AMA51394.1, AMA51395.1, AMA51396.1, AMA51397.1, cotJC, AMA51399.1, AMA51400.1 -> Mixed, incl. Virion, and YebC-like
AMA51396.1, AMA51397.1, cotJC, AMA51399.1, AMA51400.1 -> Mixed, incl. Manganese catalase, ferritin-like di-iron-binding domain, and UDP-N-acetylglucosamine biosynthetic process
AMA54638.1, AMA50984.1, ldh, AMA54643.1, AN935_02245, AMA51230.1, AMA51640.1, AMA51654.1, AMA51769.1, AMA52176.1, sucC, sucD, AMA52483.1, ilvD, aspB, AMA52881.1, nhaC, aspA, AMA52884.1, AMA52933.1, AMA52937.1, prpD, AMA52938.1, leuD, leuC, leuB, leuA, ilvC, ilvN, AMA53355.1, sdhB, sdhA, sdhC, mdh, AMA53439.1, AMA53440.1, maeB, AMA53479.1, AMA53509.1, AMA53572.1, pckA, fumC, AMA54015.1, AMA54216.1, AMA54363.1 -> Mixed, incl. Tricarboxylic acid cycle, and Valine, leucine and isoleucine biosynthesis
AMA51262.1, AMA51268.1, AMA51286.1, AMA51287.1, AMA51447.1, AMA51999.1, AMA54683.1, miaB, AMA52405.1, AMA52406.1, AMA52407.1, AMA52408.1, miaA, ymaH, AMA52411.1, hflX, AMA52421.1, glnR, AMA53867.1, AMA53868.1, AMA53952.1, AMA53953.1, AMA53954.1 -> Mixed, incl. Small Multidrug Resistance protein, and tRNA methylthiolation
AMA51262.1, AMA51268.1, AMA51286.1, AMA51287.1, AMA51447.1, AMA51999.1, AMA54683.1, AMA53867.1, AMA53868.1, AMA53952.1, AMA53953.1, AMA53954.1 -> Mixed, incl. Small Multidrug Resistance protein, and Acetyltransferase (GNAT) domain
AMA50984.1, ldh, AMA51230.1, AMA51640.1, AMA51654.1, AMA51769.1, AMA52176.1, sucC, sucD, AMA52483.1, aspB, aspA, AMA52884.1, AMA52937.1, prpD, AMA52938.1, sdhB, sdhA, sdhC, mdh, AMA53439.1, AMA53440.1, AMA53479.1, AMA53509.1, AMA53572.1, pckA, fumC, AMA54216.1 -> Tricarboxylic acid cycle, and Asparagine metabolic process
AMA51268.1, AMA53867.1, AMA53868.1, AMA53953.1, AMA53954.1 -> Small Multidrug Resistance protein, and Amino acid permease, conserved site
AMA51230.1, AMA51640.1, AMA52176.1, sucC, sucD, AMA52483.1, AMA52937.1, prpD, AMA52938.1, sdhB, sdhA, sdhC, mdh, AMA53439.1, AMA53440.1, AMA53479.1, AMA53509.1, pckA, fumC, AMA54216.1 -> Tricarboxylic acid cycle, and Malic enzyme, NAD binding domain
miaB, AMA52405.1, AMA52406.1, AMA52407.1, AMA52408.1, miaA, ymaH, AMA52411.1 -> Mixed, incl. Small Multidrug Resistance protein, and tRNA methylthiolation
AMA51640.1, AMA52176.1, sucC, sucD, AMA52483.1, AMA52938.1, sdhB, sdhA, sdhC, mdh, AMA53439.1, AMA53440.1, AMA53479.1, pckA -> Tricarboxylic acid cycle, and HMGL-like
AMA52176.1, AMA52938.1, mdh, AMA53440.1, AMA53479.1, pckA -> Mixed, incl. Citrate synthase, and L-lactate/malate dehydrogenase
AMA50741.1, bofA, AMA50768.1, spoVT, AMA50790.1, AMA51087.1, AMA51088.1, AMA51089.1, AMA52037.1, AMA52193.1, AMA54695.1, AMA52223.1, AMA52224.1, AMA52458.1, AMA52459.1, AMA52460.1, AMA52806.1, AMA52807.1, AMA52863.1, spoVAEA, AMA52865.1, AMA52866.1, spoVAC, AMA52868.1, AMA52869.1, sigF, spoIIAB, spoIIAA, AMA52879.1, AMA52948.1, AMA52961.1, AMA52962.1, AMA52963.1, AMA52964.1, spoIIIAD, spoIIIAC, AMA52966.1, AMA52967.1, AMA53060.1, yqfC, AMA53078.1, gpr, AMA54735.1, AMA53243.1, AMA53271.1, AMA53272.1, AMA53329.1, AMA53741.1, AMA53812.1, AMA53813.1, AMA53814.1, AMA53908.1, AMA54020.1, AMA54084.1, AMA54085.1, AMA54086.1, spoIIID, AMA54155.1, AMA54187.1, spoIIR -> Spore germination, and Sporulation resulting in formation of a cellular spore
bofA, AMA50768.1, spoVT, AMA50790.1, AMA52037.1, AMA52193.1, AMA54695.1, AMA52223.1, AMA52224.1, AMA52863.1, spoVAEA, AMA52865.1, AMA52866.1, spoVAC, AMA52868.1, AMA52869.1, sigF, spoIIAB, spoIIAA, AMA52879.1, AMA52948.1, AMA52961.1, AMA52962.1, AMA52963.1, AMA52964.1, spoIIIAD, spoIIIAC, AMA52966.1, AMA52967.1, AMA53060.1, yqfC, AMA53078.1, gpr, AMA54735.1, AMA53271.1, AMA53272.1, AMA53329.1, AMA54020.1, spoIIID, AMA54155.1, AMA54187.1, spoIIR -> Sporulation resulting in formation of a cellular spore
spoVT, AMA50790.1, AMA52037.1, AMA52193.1, AMA54695.1, AMA52223.1, AMA52224.1, AMA52863.1, spoVAEA, AMA52865.1, AMA52866.1, spoVAC, AMA52868.1, AMA52869.1, sigF, spoIIAB, spoIIAA, AMA52879.1, AMA52961.1, AMA52962.1, AMA52963.1, AMA52964.1, spoIIIAD, spoIIIAC, AMA52966.1, AMA52967.1, AMA53060.1, yqfC, AMA53078.1, gpr, AMA53329.1, spoIIID, AMA54155.1, AMA54187.1, spoIIR -> Sporulation resulting in formation of a cellular spore
spoVT, AMA50790.1, AMA52193.1, AMA54695.1, AMA52223.1, AMA52224.1, sigF, spoIIAB, spoIIAA, AMA52879.1, AMA52961.1, AMA52962.1, AMA52963.1, AMA52964.1, spoIIIAD, spoIIIAC, AMA52966.1, AMA52967.1, AMA53060.1, yqfC, AMA53078.1, gpr, AMA53329.1, spoIIID, AMA54155.1, AMA54187.1, spoIIR -> Mostly uncharacterized, incl. RNA polymerase sigma-70, and Stage III sporulation protein AC/AD family
spoVT, AMA50790.1, AMA52193.1, AMA54695.1, AMA52223.1, AMA52224.1, sigF, spoIIAB, spoIIAA, AMA52962.1, AMA52963.1, AMA52964.1, spoIIIAD, spoIIIAC, AMA52966.1, AMA53060.1, yqfC, gpr, spoIIID, spoIIR -> Mixed, incl. RNA polymerase sigma-70, and Stage III sporulation protein AC/AD family
spoVT, AMA50790.1, AMA54695.1, AMA52223.1, AMA52224.1, sigF, spoIIAB, spoIIAA, gpr, spoIIID, spoIIR -> Mixed, incl. RNA polymerase sigma-70, and Asexual sporulation
AMA50790.1, AMA54695.1, sigF, spoIIAB, spoIIAA, spoIIR -> Mixed, incl. STAS domain, and Protein self-association
spoVT, AMA52223.1, AMA52224.1, gpr, spoIIID -> RNA polymerase sigma-70, and Peptidase HybD-like domain superfamily
AMA52962.1, AMA52963.1, AMA52964.1, spoIIIAD, AMA52966.1 -> Stage III sporulation protein AC/AD family, and Sporulation resulting in formation of a cellular spore
AMA52879.1, AMA52961.1, AMA52967.1, AMA53078.1, AMA54155.1, AMA54187.1 -> Mixed, incl. Regulation of cell cycle, and Stage II sporulation protein
AMA52863.1, spoVAEA, AMA52865.1, AMA52866.1, spoVAC -> SpoVA, and Bacillus/Clostridium Ger spore germination protein
